# Photosynthesis > photophosphorylation > photosystem II > assembly > chaperone-like assembly factor (SCO2/CYO1)

Organism: Beta vulgaris
Source: MapMan bin assignment (PLAZA 5.0)

Genes assigned to this bin (1):
- EL10Ac9g21683

Identifier: 1.1.1.3.16
Parent bin: Photosynthesis > photophosphorylation > photosystem II > assembly
